Lipids in Clostridium fallax DSM 2631
Subsystem of EMBL GEMs Clostridium fallax DSM 2631, a genome-scale metabolic model of Clostridium fallax DSM 2631. It holds 4 reactions and 1 gene.
The model file names no subsystems; reactions are grouped by the subsystem or pathway that their identifiers have in BiGG, VMH, KEGG or MetaCyc, so a group may be only a fragment of its pathway.

reaction | equation | compartment | EC | gene rule | PMID
Acetyl CoA C acyltransferase  decanoyl CoA | Acetyl-CoA + Decanoyl CoA <=> 3-Oxododecanoyl-CoA + CoA | cytosol | 2.3.1.16 | - | -
Acetyl CoA C acyltransferase  dodecanoyl CoA | Acetyl-CoA + Dodecanoyl CoA n C120CoA <=> 3-Oxotetradecanoyl-CoA + CoA | cytosol | - | - | -
Acyl CoA dehydrogenase  decanoyl CoA | NAD+ + Decanoyl CoA <=> Trans-Dec-2-enoyl-CoA + H+ + NADH | cytosol | 1.1.1, 1.3.99.3 | WP_072897216.1 | -
Acyl CoA dehydrogenase  dodecanoyl CoA | NAD+ + Dodecanoyl CoA n C120CoA <=> H+ + NADH + Trans Dodec 2 enoyl CoA | cytosol | - | WP_072897216.1 | -